Protein ubiquitination in Phasianus colchicus

Class: Protein modification. Proteins placed by automatic annotation (unreviewed entries).

Member: non-specific serine/threonine protein kinase (EC 2.7.11.1). Genes: ENSPCLG00000010420.1 (A0A669PVE0)
  L-seryl-[protein] + ATP = O-phospho-L-seryl-[protein] + ADP + H(+) [RHEA:17989]
  L-threonyl-[protein] + ATP = O-phospho-L-threonyl-[protein] + ADP + H(+) [RHEA:46608]
Member: small monomeric GTPase (EC 3.6.5.2). Genes: RAB40C (A0A669PJC7), ENSPCLG00000010635.1 (A0A669Q3K3)
  GTP + H2O = GDP + phosphate + H(+) [RHEA:19669]
Member: non-specific serine/threonine protein kinase (EC 2.7.11.1). Genes: ENSPCLG00000010420.1 (A0A669PVF1)
  L-threonyl-[protein] + ATP = O-phospho-L-threonyl-[protein] + ADP + H(+) [RHEA:46608]
  L-seryl-[protein] + ATP = O-phospho-L-seryl-[protein] + ADP + H(+) [RHEA:17989]
Other members. Genes: MYCBP2 (A0A669NVI5), RNF114 (A0A669NVK8), ENSPCLG00000000303.1 (A0A669NVU8), ASB14 (A0A669NX84), CUL2 (A0A669NXX9), RNF8 (A0A669NYT3), LOC116225631 (A0A669NZF4), ENSPCLG00000002249.1 (A0A669P1K0), CBLL1 (A0A669P228), ASB15 (A0A669P233), ENSPCLG00000001788.1 (A0A669P3X1), FBXO32 (A0A669P5A3), FBXO5 (A0A669P5T9), SOCS5 (A0A669P5Z5), UBR2 (A0A669P692), NEDD4 (A0A669P6L1), SOCS6 (A0A669P6Y3), MKRN1 (A0A669P838), ENSPCLG00000004338.1 (A0A669P870), SH3RF1 (A0A669P871), WWP1 (A0A669P9Q9), CUL1 (A0A669PAM5), DCAF13 (A0A669PAR4), MYLIP (A0A669PB26), CHFR (A0A669PB62), DTX2 (A0A669PBB4), WSB2 (A0A669PBH1), ENSPCLG00000005520.1 (A0A669PCF4), ENSPCLG00000003634.1 (A0A669PCY5), KLHL22 (A0A669PD93), ENSPCLG00000004730.1 (A0A669PDU2), MARCHF4 (A0A669PE26), WSB1 (A0A669PE80), RNF185 (A0A669PF01), RAD18 (A0A669PF22), ENSPCLG00000006072.1 (A0A669PH11), ASB2 (A0A669PHI3), ASB7 (A0A669PHR2), CRBN (A0A669PHV0), DTX4 (A0A669PJP3), ASB12 (A0A669PKF0), ENSPCLG00000007631.1 (A0A669PKI7), SPSB3 (A0A669PL62), HERC2 (A0A669PLG4), KCTD21 (A0A669PLQ6), TRIP12 (A0A669PM95), ASB11 (A0A669PMG4), KLHL20 (A0A669PN64), RNF168 (A0A669PNA3), HECTD1 (A0A669PNJ5), FBXO43 (A0A669PNZ5), ASB9 (A0A669PPH3), ENSPCLG00000008821.1 (A0A669PPP3), CUL3 (A0A669PQX5), ENSPCLG00000003804.1 (A0A669PRR0), ENSPCLG00000009099.1 (A0A669PS74), ENSPCLG00000007548.1 (A0A669PSB1), ENSPCLG00000009197.1 (A0A669PSD1), CUL4B (A0A669PSY5), ENSPCLG00000004473.1 (A0A669PUB0), ENSPCLG00000009516.1 (A0A669PVQ1), ENSPCLG00000004870.1 (A0A669PVT3), DTX1 (A0A669PX51), UBA6 (A0A669PX64), KLHL3 (A0A669PY03), TRAF6 (A0A669PY53), SOCS3 (A0A669PYC2), TIPARP (A0A669PYK6), SPOP (A0A669PYL2), ENSPCLG00000009379.1 (A0A669PYW5), SIAH2 (A0A669Q008), ENSPCLG00000009915.1 (A0A669Q0Y5), SOCS7 (A0A669Q173), ENSPCLG00000010214.1 (A0A669Q1Y5), HECW1 (A0A669Q2Q9), ENSPCLG00000011787.1 (A0A669Q3M3), ENSPCLG00000012790.1 (A0A669Q4B0), CBL (A0A669Q566), KLHL15 (A0A669Q623), ENSPCLG00000012602.1 (A0A669Q6P2), UBAC1 (A0A669Q6T7), SPSB4 (A0A669Q749), ENSPCLG00000011818.1 (A0A669Q7N9), ENSPCLG00000011830.1 (A0A669Q7Q3), ENSPCLG00000013111.1 (A0A669Q8W6), SMURF1 (A0A669Q904), SHARPIN (A0A669QA07), ASB3 (A0A669QAL7), RNF20 (A0A669QC27), ENSPCLG00000015688.1 (A0A669QCR9), ASB13 (A0A669QDL0), ENSPCLG00000015389.1 (A0A669QEZ8), LOC116240365 (A0A669QF42), RNF146 (A0A669QF61), ENSPCLG00000010897.1 (A0A669QGU5), LOC116237765 (A0A669QH04), ENSPCLG00000017439.1 (A0A669QH08), ENSPCLG00000011107.1 (A0A669QHK8), CISH (A0A669QJ13), UHRF2 (A0A669QJ62), CUL5 (A0A669QJZ7), UBE3A (A0A669QM92), SOCS1 (A0A669QMR1), ENSPCLG00000019585.1 (A0A669QNM7), ASB4 (A0A669QPL4), RNF41 (A0A669QRC5), TTC3 (A0A669QRC7), ENSPCLG00000020846.1 (A0A669QS57), CBLB (A0A669QSG1), KLHL21 (A0A669QSR5), ENSPCLG00000021021.1 (A0A669QSY6), ENSPCLG00000019393.1 (A0A669QUQ9), RNF166 (A0A669QUZ1), ENSPCLG00000021686.1 (A0A669QUZ6), SH3RF3 (A0A669QVC7), KLHL17 (A0A669QVG1), ENSPCLG00000021820.1 (A0A669QVM3), ENSPCLG00000015370.1 (A0A669QVY6), ENSPCLG00000021918.1 (A0A669QW34), ENSPCLG00000022193.1 (A0A669QX45), ENSPCLG00000021439.1 (A0A669QX99), KLHL36 (A0A669QXY3), FBXO31 (A0A669QY39), SPSB1 (A0A669QYT3), ENSPCLG00000022151.1 (A0A669QZF4), CUL4A (A0A669QZZ0), ENSPCLG00000022137.1 (A0A669R1V6), LOC116242218 (A0A669R4L0), MIB1 (A0A669R7Z4)
